Biotin biosynthesis in Marinobacter oulmenensis

Class: Cofactor biosynthesis. Proteins placed by automatic annotation (unreviewed entries).

Sub-pathway: 7,8-diaminononanoate from 8-amino-7-oxononanoate (SAM route)
Step 1 of 1: adenosylmethionine--8-amino-7-oxononanoate transaminase (EC 2.6.1.62). Genes: bioA (HNR38_000582, A0A840U328)
  (8S)-8-amino-7-oxononanoate + S-adenosyl-L-methionine = S-adenosyl-4-methylsulfanyl-2-oxobutanoate + (7R,8S)-7,8-diammoniononanoate [RHEA:16861]

Sub-pathway: biotin from 7,8-diaminononanoate
Step 1 of 2: dethiobiotin synthase (EC 6.3.3.3). Genes: bioD (HNR38_002579, A0A840U8P6)
  (7R,8S)-7,8-diammoniononanoate + CO2 + ATP = (4R,5S)-dethiobiotin + ADP + phosphate + 3 H(+) [RHEA:15805]
Step 2 of 2: biotin synthase (EC 2.8.1.6). Genes: bioB (HNR38_002576, A0A840UH78)
  (4R,5S)-dethiobiotin + (sulfur carrier)-SH + 2 reduced [2Fe-2S]-[ferredoxin] + 2 S-adenosyl-L-methionine = (sulfur carrier)-H + biotin + 2 5'-deoxyadenosine + 2 L-methionine + 2 oxidized [2Fe-2S]-[ferredoxin] [RHEA:22060]

Not placed at a step:
Member: malonyl-[acyl-carrier protein] O-methyltransferase (EC 2.1.1.197). Genes: bioC (HNR38_002578, A0A840UD04)
  malonyl-[ACP] + S-adenosyl-L-methionine = malonyl-[ACP] methyl ester + S-adenosyl-L-homocysteine [RHEA:17105]
Member: 8-amino-7-oxononanoate synthase (EC 2.3.1.47). Genes: bioF (HNR38_002577, A0A840UAR8)
  6-carboxyhexanoyl-[ACP] + L-alanine + H(+) = (8S)-8-amino-7-oxononanoate + holo-[ACP] + CO2 [RHEA:42288]
